Organism: Drosophila melanogaster

Receptors in cell-cell communication lists:
mew (Integrin alpha-PS1): listed by FlyPhoneDB2; other; moderate rank; prediction

Ligand: Ndg
Protein name: Nidogen